Organism: Ladona fulva. Proteins placed by automatic annotation (unreviewed entries).

Other members. Genes: J437_LFUL002123 (A0A8K0NU87), J437_LFUL002702 (A0A8K0NX38)

Pathway: L-methionine biosynthesis via de novo pathway (amino-acid biosynthesis) in Ladona fulva.
